TRAM1L1: predicted functional interactions
Reactome functional interaction network. Organism: Homo sapiens.

- TRAM1L1 has a predicted functional interaction (classifier score) with PLEKHF2 (0.91).